# Coenzyme metabolism > thiamine pyrophosphate biosynthesis > bifunctional hydroxymethylpyrimidine kinase and thiamine-phosphate diphosphorylase (Th1)

Organism: Manihot esculenta
Source: MapMan bin assignment (MapMan store resource 540)

Genes assigned to this bin (1):
- LOC110625111 (thiamine biosynthetic bifunctional enzyme TH1, chloroplastic)

Identifier: 7.2.3
Parent bin: Coenzyme metabolism > thiamine pyrophosphate biosynthesis
